PHAs Metabolism in Dethiosulfovibrio peptidovorans DSM 11002
Subsystem of EMBL GEMs Dethiosulfovibrio peptidovorans DSM 11002, a genome-scale metabolic model of Dethiosulfovibrio peptidovorans DSM 11002. It holds 8 reactions and 1 gene.
The model file names no subsystems; reactions are grouped by the subsystem or pathway that their identifiers have in BiGG, VMH, KEGG or MetaCyc, so a group may be only a fragment of its pathway.

1. 3 Hydroxyacyl ACPCoA Transacylase (3HAACOAT100)
   (R)-3-Hydroxydecanoyl-[acyl-carrier protein] + Coenzyme A <=> Acyl carrier protein + (R)-Hydroxydecanoyl-CoA  (cytosol)

2. 3 Hydroxyacyl ACPCoA Transacylase (3HAACOAT140)
   (R)-3-Hydroxytetradecanoyl-[acyl-carrier protein] + Coenzyme A <=> Acyl carrier protein + (R)-3-hydroxytetradecanoyl-coa  (cytosol)

3. 3 Hydroxyacyl ACPCoA Transacylase (3HAACOAT60)
   (R)-3-Hydroxyhexanoyl-[acyl-carrier protein] + Coenzyme A <=> Acyl carrier protein + (R)-Hydroxyhexanoyl-CoA  (cytosol)

4. 3 Hydroxyacyl ACPCoA Transacylase (3HAACOAT80)
   (R)-3-Hydroxyoctanoyl-[acyl-carrier protein] + Coenzyme A <=> Acyl carrier protein + (R)-Hydroxyoctanoyl-CoA  (cytosol)

5. 3R  3 Hydroxyacyl CoANADP oxidoreductase (RHACOAR80), EC 1.1.1.36
   3-Oxooctanoyl-CoA + H+ + Nicotinamide adenine dinucleotide phosphate - reduced <=> Nicotinamide adenine dinucleotide phosphate + (R)-Hydroxyoctanoyl-CoA  (cytosol)
   Genes: WP_005659811.1

6. 3R  3 Hydroxyacyl CoANADP oxidoreductase (RHACOAR60), EC 1.1.1.36
   3-Oxohexanoyl-CoA + H+ + Nicotinamide adenine dinucleotide phosphate - reduced <=> Nicotinamide adenine dinucleotide phosphate + (R)-Hydroxyhexanoyl-CoA  (cytosol)
   Genes: WP_005659811.1

7. 3R  3 Hydroxyacyl CoANADP oxidoreductase (RHACOAR140), EC 1.1.1.36
   3-Oxotetradecanoyl-CoA + H+ + Nicotinamide adenine dinucleotide phosphate - reduced <=> Nicotinamide adenine dinucleotide phosphate + (R)-3-hydroxytetradecanoyl-coa  (cytosol)
   Genes: WP_005659811.1

8. 3R  3 Hydroxyacyl CoANADP oxidoreductase (RHACOAR100), EC 1.1.1.36
   3-Oxodecanoyl-CoA + H+ + Nicotinamide adenine dinucleotide phosphate - reduced <=> Nicotinamide adenine dinucleotide phosphate + (R)-Hydroxydecanoyl-CoA  (cytosol)
   Genes: WP_005659811.1